Transport in Paratractidigestivibacter faecalis
Subsystem of 2292441.3 (emmamglass/ProbioticsAndWomensHealth), a genome-scale metabolic model of Paratractidigestivibacter faecalis. It holds 42 reactions.
The model file names no subsystems; reactions are grouped by the subsystem or pathway that their identifiers have in BiGG, VMH, KEGG or MetaCyc, so a group may be only a fragment of its pathway.

- Folate [extracellular] <=> Folate [cytosol]. Folate Transport (Plasma Membrane), no gene assigned.
- H+ [extracellular] + Nitrite [extracellular] + 3 Menaquinol 8 [extracellular] => 3 Menaquinone 8 [cytosol] + 2 H2O [cytosol] + NH3 [cytosol]. nitrite Reductase (Menaquinole-8, periplasm), no gene assigned.
- Trithionate [extracellular] + Menaquinol 8 [extracellular] <=> Sulfite [cytosol] + H2S2O3 [cytosol] + Menaquinone 8 [cytosol]. Trithionate Reductase, no gene assigned.
- 2 H+ [extracellular] + 2 L-Histidine [extracellular] <=> 2 H+ [cytosol] + 2 L-Histidine [cytosol]. Cotransport of L-histidine and H+, no gene assigned.
- 2 L-Methionine [extracellular] + 2 H+ [extracellular] <=> 2 L-Methionine [cytosol] + 2 H+ [cytosol]. Cotransport of L-methionine and H+, no gene assigned.
- H2O [cytosol] + ATP [cytosol] + Pyridoxol [extracellular] => ADP [cytosol] + Phosphate [cytosol] + H+ [cytosol] + Pyridoxol [cytosol]. Pyridoxine active transporter, no gene assigned.
- Adenosine [extracellular] <=> Adenosine [cytosol]. adenosine transport via diffusion (extracellular to periplasm), no gene assigned.
- Co2+ [extracellular] <=> Co2+ [cytosol]. cobalt (Co+2) transport via diffusion (extracellular to periplasm), no gene assigned.
- L-Valine [extracellular] + H2O [extracellular] + ATP [cytosol] => ADP [cytosol] + Phosphate [cytosol] + H+ [cytosol] + L-Valine [cytosol]. Nonpolar-Amino-Acid-Transporting Atpase (EC 3.6.3.22), no gene assigned.
- Glucose-1-phosphate [extracellular] + 2 Phosphate [extracellular] <=> 2 Phosphate [cytosol] + Glucose-1-phosphate [cytosol]. Glucose-1-phosphate transport via phosphate antiport, no gene assigned.
- H+ [extracellular] + Glucose-1-phosphate [extracellular] <=> H+ [cytosol] + Glucose-1-phosphate [cytosol]. D-Glucose 1-phosphate transport via proton symport, no gene assigned.
- 2 Cl- [extracellular] + H+ [extracellular] <=> H+ [cytosol] + 2 Cl- [cytosol]. Chloride/Proton Antiport, no gene assigned.
- 2 H+ [extracellular] + 2 L-Leucine [extracellular] <=> 2 H+ [cytosol] + 2 L-Leucine [cytosol]. Cotransport of L-leucine and H+, no gene assigned.
- PAN [extracellular] <=> PAN [cytosol]. Pantothenate transport via diffusion (extracellular to periplasm), no gene assigned.
- BIOT [extracellular] + H2O [extracellular] + ATP [cytosol] => ADP [cytosol] + Phosphate [cytosol] + H+ [cytosol] + BIOT [cytosol]. Biotin ABC transporter, no gene assigned.
- L-Tyrosine [extracellular] <=> L-Tyrosine [cytosol]. EX_tyr_L_e, no gene assigned.
- L-Tryptophan [extracellular] <=> L-Tryptophan [cytosol]. tryptophan uptake, no gene assigned.
- Sulfate [extracellular] + 2 Na+ [extracellular] <=> Sulfate [cytosol] + 2 Na+ [cytosol]. sulfate transport via sodium symport, no gene assigned.
- Ca2+ [extracellular] + H2O [extracellular] + ATP [cytosol] <=> ADP [cytosol] + Phosphate [cytosol] + Ca2+ [cytosol] + H+ [cytosol]. calcium efflux  via ABC system (EC 3.6.3.-, 3.6.3.8, 7.2.2.h), no gene assigned.
- Citrulline [extracellular] <=> Citrulline [cytosol]. TRANS-RXN-227.cm, no gene assigned.
- 2 NADPH [cytosol] + O2 [cytosol] + 14 H+ [cytosol] => 2 H2O [extracellular] + 2 NADP [cytosol] + 12 H+ [extracellular]. Light_rxn_1, no gene assigned.
- Riboflavin [extracellular] <=> Riboflavin [cytosol]. Riboflavin permease, no gene assigned.
- L-Glutamate [extracellular] + L-Proline [extracellular] <=> L-Glutamate [cytosol] + L-Proline [cytosol]. -, no gene assigned.
- Thiamin [extracellular] <=> Thiamin [cytosol]. Thiamine transport via diffusion (extracellular to periplasm), no gene assigned.
- Deoxycytidine [extracellular] <=> Deoxycytidine [cytosol]. deoxycytidine transport via diffusion (extracellular to periplasm), no gene assigned.
- Nicotinamide [extracellular] <=> Nicotinamide [cytosol]. Nicotinamide Transport, no gene assigned.
- 3 ADP [cytosol] + 3 Phosphate [extracellular] + 14 H+ [extracellular] <=> 3 H2O [cytosol] + 3 ATP [cytosol] + 11 H+ [cytosol]. Light_rxn_2, no gene assigned.
- 2 L-Phenylalanine [extracellular] + 2 H+ [extracellular] <=> 2 L-Phenylalanine [cytosol] + 2 H+ [cytosol]. Cotransport of L-phenylalanine and H+, no gene assigned.
- H+ [extracellular] + Nitrite [extracellular] <=> H+ [cytosol] + Nitrite [cytosol]. nitrite transport out via proton antiport, no gene assigned.
- Mn2+ [extracellular] <=> Mn2+ [cytosol]. manganese transport in via permease (no H+), no gene assigned.
- H2O [extracellular] + ATP [cytosol] + Mg [extracellular] => ADP [cytosol] + Phosphate [cytosol] + H+ [cytosol] + Mg [cytosol]. Mg2+-Importing Atpase (EC 3.6.3.2, 7.2.2.m), no gene assigned.
- Thyminose [extracellular] + H2O [extracellular] + ATP [cytosol] => ADP [cytosol] + Phosphate [cytosol] + H+ [cytosol] + Thyminose [cytosol]. Monosaccharide-Transporting Atpase (EC 3.6.3.17), no gene assigned.
- L-Lysine [extracellular] <=> L-Lysine [cytosol]. L-lysine transport via diffusion (extracellular to periplasm), no gene assigned.
- L-Arginine [extracellular] + L-Glutamine [extracellular] <=> L-Arginine [cytosol] + L-Glutamine [cytosol]. sodium independent glutamine/arginine exchange, no gene assigned.
- L-Threonine [extracellular] + Na+ [extracellular] <=> L-Threonine [cytosol] + Na+ [cytosol]. L-threonine  via sodium symport (periplasm), no gene assigned.
- 2 L-Serine [extracellular] + 2 H+ [extracellular] <=> 2 L-Serine [cytosol] + 2 H+ [cytosol]. Cotransport of L-serine and H+, no gene assigned.
- 2 H+ [extracellular] + 2 L-Cysteine [extracellular] <=> 2 H+ [cytosol] + 2 L-Cysteine [cytosol]. Cotransport of L-cysteine and H+, no gene assigned.
- 2 L-Alanine [extracellular] + 2 H+ [extracellular] <=> 2 L-Alanine [cytosol] + 2 H+ [cytosol]. Cotransport of L-alanine and H+, no gene assigned.
- L-Isoleucine [extracellular] + Na+ [extracellular] <=> L-Isoleucine [cytosol] + Na+ [cytosol]. L-Isoleucine Transport In Via Sodium Symport, no gene assigned.
- L-Asparagine [extracellular] <=> L-Asparagine [cytosol]. Trans-Rxnbwi-115362.Ce.Maizeexp.Asn_Asn, no gene assigned.
- L-Aspartate [extracellular] + Na+ [extracellular] <=> L-Aspartate [cytosol] + Na+ [cytosol]. Aspartate:Na+ symporter, no gene assigned.
- 2 Glycine [extracellular] + 2 H+ [extracellular] <=> 2 Glycine [cytosol] + 2 H+ [cytosol]. Cotransport of L-glycine and H+, no gene assigned.